Oxidoreductases: acting on NADH or NADPH (EC 1.6) in the metabolic network bigg_iIT341 of Helicobacter pylori (strain ATCC 700392 / 26695) (Campylobacter pylori)

- NADPHQR (NADPHQR): ubiquinone-8 + NADPH + H(+) => ubiquinol-8 + NADP(+) [cytoplasm]. Genes: HP0630. EC 1.6.5.2
